A KEGG organism pathway
Organism: Candidatus Mancarchaeum acidiphilum Mia14 (Prokaryotes > Archaea > Microcaldota > Mancarchaeum)
Projected from a reference pathway through KEGG orthologs, so not all of it need apply to this organism.
Only part of this genome's gene assignments is listed here.

[Reaction sequence 1]
Step 1: Pyruvate + Thiamin diphosphate => 2-(alpha-Hydroxyethyl)thiamine diphosphate. Pyruvate + Thiamin diphosphate <=> 2-(alpha-Hydroxyethyl)thiamine diphosphate + CO2 (R00014, EC 1.2.4.1). Catalysed by pyruvate dehydrogenase E1 component subunit alpha: Mia14_0551, Mia14_0676; pyruvate dehydrogenase E1 component subunit beta: Mia14_0550, Mia14_0675.
Step 2: 2-(alpha-Hydroxyethyl)thiamine diphosphate + Enzyme N6-(lipoyl)lysine <=> [Dihydrolipoyllysine-residue acetyltransferase] S-acetyldihydrolipoyllysine + Thiamin diphosphate (R03270, EC 1.2.4.1). Catalysed by pyruvate dehydrogenase E1 component subunit alpha: Mia14_0551, Mia14_0676; pyruvate dehydrogenase E1 component subunit beta: Mia14_0550, Mia14_0675.
Step 3: [Dihydrolipoyllysine-residue acetyltransferase] S-acetyldihydrolipoyllysine <=> Acetyl-CoA + Enzyme N6-(dihydrolipoyl)lysine. Acetyl-CoA + Enzyme N6-(dihydrolipoyl)lysine <=> CoA + [Dihydrolipoyllysine-residue acetyltransferase] S-acetyldihydrolipoyllysine (R02569, EC 2.3.1.12). Catalysed by pyruvate dehydrogenase E2 component (dihydrolipoyllysine-residue acetyltransferase): Mia14_0549, Mia14_0674.
Alternative to steps 1-3: Pyruvate => Acetyl-CoA. Pyruvate + CoA + NAD+ <=> Acetyl-CoA + CO2 + NADH + H+ (R00209, EC 1.2.1.104). Catalysed by pyruvate dehydrogenase E1 component subunit alpha: Mia14_0551, Mia14_0676; pyruvate dehydrogenase E1 component subunit beta: Mia14_0550, Mia14_0675; dihydrolipoyl dehydrogenase: Mia14_0481, Mia14_0548; pyruvate dehydrogenase E2 component (dihydrolipoyllysine-residue acetyltransferase): Mia14_0549, Mia14_0674.
Step 4: Enzyme N6-(dihydrolipoyl)lysine <=> Enzyme N6-(lipoyl)lysine. Enzyme N6-(dihydrolipoyl)lysine + NAD+ <=> Enzyme N6-(lipoyl)lysine + NADH + H+ (R07618, EC 1.8.1.4). Catalysed by dihydrolipoyl dehydrogenase: Mia14_0481, Mia14_0548.

[Further reactions]
alpha-D-Glucose => alpha-D-Glucose 6-phosphate. ATP + alpha-D-Glucose <=> ADP + alpha-D-Glucose 6-phosphate (R01786, EC 2.7.1.2). Catalysed by glucokinase: Mia14_0764.
Phosphoenolpyruvate => Pyruvate. ATP + Pyruvate <=> ADP + Phosphoenolpyruvate (R00200, EC 2.7.1.40). Catalysed by pyruvate kinase: Mia14_0326.
beta-D-Glucose => beta-D-Glucose 6-phosphate. ATP + beta-D-Glucose <=> ADP + beta-D-Glucose 6-phosphate (R01600, EC 2.7.1.2). Catalysed by glucokinase: Mia14_0764.
Pyruvate <=> Phosphoenolpyruvate. ATP + Pyruvate + H2O <=> AMP + Phosphoenolpyruvate + Orthophosphate (R00199, EC 2.7.9.2). Catalysed by pyruvate, water dikinase: Mia14_0437, Mia14_0462.
Acetyl-CoA => Acetate. ATP + Acetate + CoA <=> ADP + Acetyl-CoA + Orthophosphate (R00229, EC 6.2.1.13). Catalysed by acetate---CoA ligase (ADP-forming) subunit alpha: Mia14_0929; acetate---CoA ligase (ADP-forming) subunit beta: Mia14_0928.
D-Glucose 1-phosphate => alpha-D-Glucose. D-Glucose 1-phosphate + H2O <=> alpha-D-Glucose + Orthophosphate (R00947, EC 3.1.3.10). Catalysed by glucose-1-phosphatase: Mia14_0849.

Name of this pathway: Glycolysis / Gluconeogenesis - Candidatus Mancarchaeum acidiphilum Mia14
KEGG pathway marh00010
Class: Metabolism > Carbohydrate metabolism

[Modules complete in this genome]
Pyruvate oxidation, pyruvate => acetyl-CoA (M00307)
